Peptidoglycan recycling in Paenibacillus albiflavus

Class: Cell wall biogenesis. Proteins placed by automatic annotation (unreviewed entries).

Member: anhydro-N-acetylmuramic acid kinase (EC 2.7.1.170). Genes: anmK (E0485_17100, A0A4R4E7A1)
  1,6-anhydro-N-acetyl-beta-muramate + ATP + H2O = N-acetyl-D-muramate 6-phosphate + ADP + H(+) [RHEA:24952]
